Organism: Triticum aestivum
Source: MapMan bin assignment (PLAZA 5.0)

Glucan, water dikinase (6):
LOC123159617, LOC123182695, LOC123150853, LOC100682431, LOC123141038, LOC123063719

Phosphoglucan, water dikinase (3):
LOC123147471, LOC123169971, TraesCS4A03G1111500

Dikinase regulator (3):
LOC123093631 TraesCS4D03G0758000 TraesCS5A03G1174100

MapMan bin: Carbohydrate metabolism > starch metabolism > degradation > phosphorylation
Identifier: 3.2.3.1
Parent bin: Carbohydrate metabolism > starch metabolism > degradation
Child terms with annotated genes: Carbohydrate metabolism > starch metabolism > degradation > phosphorylation > glucan, water dikinase (GWD) (6); Carbohydrate metabolism > starch metabolism > degradation > phosphorylation > phosphoglucan, water dikinase (PWD) (3); Carbohydrate metabolism > starch metabolism > degradation > phosphorylation > dikinase regulator (ESV1) (3)
